# Methane metabolism - Candidatus Ruthia magnifica (Calyptogena magnifica)
KEGG pathway rma00680
Organism: Candidatus Ruthia magnifica (Calyptogena magnifica) (Prokaryotes > Bacteria > other Gammaproteobacteria > Ruthturnera)
The steps and any description are KEGG's general ones. This genome's genes are matched to them by orthology.
Class: Metabolism > Energy metabolism

[Serine biosynthesis, glycerate-3P => serine (module M00020, complete in this genome)]
Step 1: 3-Phospho-D-glycerate => 3-Phosphonooxypyruvate. 3-Phospho-D-glycerate + NAD+ <=> 3-Phosphonooxypyruvate + NADH + H+ (R01513, EC 1.1.1.95). Catalysed by D-3-phosphoglycerate dehydrogenase / 2-oxoglutarate reductase: Rmag_0627.
Step 2: 3-Phosphonooxypyruvate => O-Phospho-L-serine. O-Phospho-L-serine + 2-Oxoglutarate <=> 3-Phosphonooxypyruvate + L-Glutamate (R04173, EC 2.6.1.52). Catalysed by phosphoserine aminotransferase: Rmag_0628.
Step 3: O-Phospho-L-serine => L-Serine. O-Phospho-L-serine + H2O <=> L-Serine + Orthophosphate (R00582, EC 3.1.3.3). Catalysed by phosphoserine phosphatase: Rmag_0271.

[Formaldehyde assimilation, ribulose monophosphate pathway (module M00345, partly present)]
Step 1: D-Ribulose 5-phosphate + Formaldehyde => D-arabino-Hex-3-ulose 6-phosphate. Reaction R05338. No gene is listed for this step.
Step 2: D-arabino-Hex-3-ulose 6-phosphate => D-Fructose 6-phosphate. Reaction R05339. No gene is listed for this step.
Step 3: D-Fructose 6-phosphate => D-Fructose 1,6-bisphosphate. ATP + D-Fructose 6-phosphate <=> ADP + D-Fructose 1,6-bisphosphate (R00756, EC 2.7.1.11). Catalysed by ATP-dependent phosphofructokinase / diphosphate-dependent phosphofructokinase: Rmag_0094.
Step 4: D-Fructose 1,6-bisphosphate <=> D-Glyceraldehyde 3-phosphate. D-Fructose 1,6-bisphosphate <=> Glycerone phosphate + D-Glyceraldehyde 3-phosphate (R01068, EC 4.1.2.13). Catalysed by fructose-bisphosphate aldolase, class II: Rmag_0067.

[Further reactions]
  Glycine => L-Serine. 5,10-Methylenetetrahydrofolate + Glycine + H2O <=> Tetrahydrofolate + L-Serine (R00945, EC 2.1.2.1). Catalysed by glycine hydroxymethyltransferase: Rmag_0632.
  L-Serine => Hydroxypyruvate. L-Serine + Glyoxylate <=> Hydroxypyruvate + Glycine (R00588, EC 2.6.1.45). Catalysed by alanine-glyoxylate transaminase / serine-glyoxylate transaminase / serine-pyruvate transaminase: Rmag_0312.
  2-Phospho-D-glycerate <=> Phosphoenolpyruvate. 2-Phospho-D-glycerate <=> Phosphoenolpyruvate + H2O (R00658, EC 4.2.1.11). Catalysed by enolase 1/2/3: Rmag_0351.
  L-Serine => 5,10-Methylenetetrahydromethanopterin. L-Serine + 5,6,7,8-Tetrahydromethanopterin <=> 5,10-Methylenetetrahydromethanopterin + Glycine + H2O (R09099, EC 2.1.2.1). Catalysed by glycine hydroxymethyltransferase: Rmag_0632.
  2-Phospho-D-glycerate <=> 3-Phospho-D-glycerate (R01518, EC 5.4.2.12). Catalysed by 2,3-bisphosphoglycerate-independent phosphoglycerate mutase: Rmag_1070.

[Modules complete in this genome]
  Serine biosynthesis, glycerate-3P => serine (M00020)
